Folate biosynthesis in Plesiomonas shigelloides MS-17-188

Genome GCF_003019855.1 (Gammaproteobacteria); 8 of 9 orthologous groups present.

- FolE, GTP cyclohydrolase I (COG0302; EC 3.5.4.16): C7R88_RS04060 (WP_010861747.1, 218 aa)
- NIF3, GTP cyclohydrolase II (COG0327; EC 3.5.4.16): C7R88_RS15375 (WP_039045540.1, 253 aa)
- PhoA, Alkaline phosphatase (COG1785; EC 3.1.3.1): C7R88_RS03965 (WP_106910891.1, 484 aa)
- FolB, Dihydroneopterin aldolase (COG1539; EC 4.1.2.25): C7R88_RS05460 (WP_010862002.1, 133 aa), C7R88_RS08470 (WP_010862550.1, 118 aa)
- FolK, 7,8-dihydro-6-hydroxymethylpterin-pyrophosphokinase (COG0801; EC 2.7.6.3): C7R88_RS08465 (WP_106911369.1, 184 aa), C7R88_RS08570 (WP_106911379.1, 162 aa)
- FolP, Dihydropteroate synthase (COG0294; EC 2.5.1.15): C7R88_RS13460 (WP_106911831.1, 276 aa)
- FolC, Folylpolyglutamate synthase/Dihydrofolate synthase (COG0285; EC 6.3.2.12;EC 6.3.2.17): C7R88_RS06195 (WP_106911138.1, 439 aa)
- FolA, Dihydrofolate reductase (COG0262; EC 1.5.1.3): C7R88_RS12735 (WP_106911756.1, 163 aa)
Not found in this genome: FolE2 (COG1469)
